# Ppp3r1
Organism: Rattus norvegicus (translated from human by orthology)
Evidence: text mining, prediction, high-throughput screens or automatic expansion of pathway diagrams; not curated as such by hand
Identifier: A0A0H2UHV6

Text-mined or predicted regulation:
E2f4 regulates transcription of Ppp3r1 [HTRIdb, PAZAR, DoRothEA confidence D; PMID 17531812]
Transcription factors without a cited paper, each regulates transcription of Ppp3r1: A0A8I5ZMQ8, Egr1, Ets1, Fos, Foxa1, Foxp1, Gata3, Mitf, Prdm14, Spi1 [PAZAR, DoRothEA confidence D]; Arid2, Kmt2a [ReMap, DoRothEA confidence D]